A KEGG organism pathway
Organism: Zea mays (maize) (Eukaryotes > Plants > Monocots > Grass family)
Derived from the reference map by orthology, which does not show that the pathway is active here.

[Genes]
* 100170241: uncharacterized protein LOC100170241 [K04506; EC 2.3.2.27]
* 100170242: uncharacterized protein LOC100170242 [K04506; EC 2.3.2.27]
* 100170243: uncharacterized protein LOC100170243 [K04506; EC 2.3.2.27]
* 100170244: uncharacterized protein LOC100170244 [K04506; EC 2.3.2.27]
* 100170245: uncharacterized protein LOC100170245 [K04506; EC 2.3.2.27]
* 100191855: uncharacterized protein LOC100191855 [K10599; EC 2.3.2.27]
* 100192052: uncharacterized protein LOC100192052 [K10573; EC 2.3.2.23]
* 100192089: uncharacterized protein LOC100192089 isoform 2 [K10144; EC 2.3.2.27]
* 100192585: putative ubiquitin-conjugating enzyme family [K06689; EC 2.3.2.23]
* 100192684: putative ubiquitin-conjugating enzyme family [K06689; EC 2.3.2.23]
* 100192735: putative ubiquitin-conjugating enzyme family [K06688; EC 2.3.2.23]
* 100192741: putative seven in absentia domain family protein [K04506; EC 2.3.2.27]
* 100192745: ubiquitin ligase protein FANCL [K10606; EC 2.3.2.27]
* 100192791: uncharacterized protein LOC100192791 [K03350]
* 100192813: uncharacterized protein LOC100192813 [K06689; EC 2.3.2.23]
* 100192928: uncharacterized protein LOC100192928 [K03868; EC 2.3.2.32]
* 100192952: Ubiquitin-40S ribosomal protein S27a-like [K02977]
* 100192978: uncharacterized protein LOC100192978 [K10144; EC 2.3.2.27]
* 100193107: uncharacterized protein LOC100193107 [K03094]
* 100193267: uncharacterized protein LOC100193267 [K12456]
* 100193523: uncharacterized protein LOC100193523 [K10688; EC 2.3.2.23, 2.3.2.25]
* 100193596: uncharacterized protein LOC100193596 [K10576; EC 2.3.2.23]
* 100193750: uncharacterized protein LOC100193750 [K03364]
* 100193789: uncharacterized protein LOC100193789 [K04554; EC 2.3.2.23]
* 100193988: uncharacterized protein LOC100193988 [K10573; EC 2.3.2.23]
* 100194137: uncharacterized protein LOC100194137 [K10583; EC 2.3.2.23]
* 100194284: uncharacterized protein LOC100194284 [K10581; EC 2.3.2.24]
* 100194405: putative ubiquitin-conjugating enzyme family [K10576; EC 2.3.2.23]
* 100217233: uncharacterized protein LOC100217233 [K10601; EC 2.3.2.27]
* 100217275: uncharacterized protein LOC100217275 [K04706; EC 2.3.2.-]
* 100272309: ubiquitin conjugating enzyme 1 [K10688; EC 2.3.2.23, 2.3.2.25]
* 100272466: uncharacterized protein LOC100272466 [K10575; EC 2.3.2.23]
* 100272559: putative ubiquitin-conjugating enzyme family [K10580; EC 2.3.2.23]
* 100272854: putative RING zinc finger domain superfamily protein [K10144; EC 2.3.2.27]
* 100273449: uncharacterized protein LOC100273449 [K09561; EC 2.3.2.27]
* 100273613: putative tetratricopeptide repeat domain containing family protein [K03353]
* 100273809: Ubiquitin-protein ligase/ zinc ion binding protein [K04506; EC 2.3.2.27]
* 100273813: uncharacterized protein LOC100273813 [K10571]
* 100274332: uncharacterized protein LOC100274332 [K03875]
* 100274363: uncharacterized protein LOC100274363 [K03875]
* 100275606: uncharacterized protein LOC100275606 [K10570]
* 100277387: ubiquitin-40S ribosomal protein S27a-like [K02977]
* 100278764: uncharacterized protein LOC100278764 [K10685; EC 6.2.1.45]
* 100279215: uncharacterized protein LOC100279215 [K03352]
* 100279342: uncharacterized protein LOC100279342 [K10143; EC 2.3.2.27]
* 100279448: uncharacterized protein LOC100279448 [K10610]
* 100279472: uncharacterized protein LOC100279472 [K03178; EC 6.2.1.45]
* 100279741: uncharacterized protein LOC100279741 [K04506; EC 2.3.2.27]
* 100280388: uncharacterized protein LOC100280388 [K03094]
* 100280476: ubiquitin-conjugating enzyme E2-17 kDa [K10573; EC 2.3.2.23]
* 100280509: RING finger and CHY zinc finger domain-containing protein 1 [K10144; EC 2.3.2.27]
* 100280549: ubiquitin-conjugating enzyme E2 W [K10688; EC 2.3.2.23, 2.3.2.25]
* 100280571: uncharacterized protein LOC100280571 [K06689; EC 2.3.2.23]
* 100280734: cell division cycle protein 23 [K03355]
* 100280784: uncharacterized protein LOC100280784 [K10577]
* 100280942: ubiquitin-conjugating enzyme E2 E3 [K20217; EC 2.3.2.23]
* 100281541: light-mediated development protein DET1 [K10571]
* 100281830: ubiquitin-conjugating enzyme E2-17 kDa [K06689; EC 2.3.2.23]
* 100281972: ubiquitin-conjugating enzyme E2 N [K10580; EC 2.3.2.23]
* 100282068: uncharacterized protein LOC100282068 [K08770]
* 100282249: SKP1-like protein 1B [K03094]
* 100282264: anaphase-promoting complex subunit 10 [K03357]
* 100282398: uncharacterized protein LOC100282398 [K03872]
* 100282479: 40S ribosomal protein S27a-like [K02977]
* 100282569: uncharacterized protein LOC100282569 [K10688; EC 2.3.2.23, 2.3.2.25]
* 100282735: ubiquitin-conjugating enzyme E2 I [K10577]
* 100282790: RING finger and CHY zinc finger domain-containing protein 1 [K10144; EC 2.3.2.27]
* 100282870: STIP1 homology and U box-containing protein 1 [K09561; EC 2.3.2.27]
* 100283079: ubiquitin-conjugating enzyme X [K06688; EC 2.3.2.23]
* 100283106: ubiquitin-conjugating enzyme E2 7 [K10575; EC 2.3.2.23]
* 100283253: ubiquitin-conjugating enzyme E2 J2 [K04554; EC 2.3.2.23]
* 100283299: uncharacteriized protein LOC100283299 [K03094]
* 100283559: uncharacterized protein LOC100283559 [K10686; EC 6.2.1.64]
* 100283699: uncharacterized protein LOC100283699 [K03358]
* 100283731: SUMO-conjugating enzyme SCE1 [K10577]
* 100283749: uncharacterized protein LOC100283749 [K10573; EC 2.3.2.23]
* 100283809: uncharacterized protein LOC100283809 [K03872]
* 100283898: uncharacterized protein LOC100283898 [K08770]
* 100283953: ubiquitin-conjugating enzyme E2-22 kDa [K04649; EC 2.3.2.23]
* 100284255: pre-mRNA-splicing factor 19 [K10599; EC 2.3.2.27]
* 100284284: uncharacterized protein LOC100284284 [K10684; EC 6.2.1.45]
* 100284333: ubiquitin-40S ribosomal protein S27a [K02977]
* 100284401: uncharacterized protein LOC100284401 [K10578; EC 2.3.2.23]
* 100284418: Ubiquitin-60S ribosomal protein L40-like [K02927]
* 100284602: ubiquitin-protein ligase/ zinc ion binding protein [K04506; EC 2.3.2.27]
* 100284762: uncharacterized protein LOC100284762 [K10573; EC 2.3.2.23]
* 100285215: cell division cycle protein 20 [K03363]
* 100285413: uncharacterized protein LOC100285413 [K06689; EC 2.3.2.23]
* 100285914: uncharacterized protein LOC100285914 [K03094]
* 100286031: SKP1-like protein 1A [K03094]
* 100286122: ubiquitin ligase protein COP1 [K10143; EC 2.3.2.27]
* 100286223: uncharacterized protein LOC100286223 [K06689; EC 2.3.2.23]
* 100286302: NEDD8-conjugating enzyme Ubc12-like [K10579; EC 2.3.2.34]
* 100304088: ubiquitin-conjugating enzyme E2 I [K10577]
* 100304346: uncharacterized protein LOC100304346 [K10592; EC 2.3.2.26]
* 100304369: uncharacterized protein LOC100304369 [K10581; EC 2.3.2.24]
* 100304372: uncharacterized protein LOC100304372 [K03351]
* 100381699: DNA damage-binding protein 2 [K10140]
* 100381933: uncharacterized protein LOC100381933 [K03178; EC 6.2.1.45]
* 100382860: ubiquitin-activating enzyme E1 1 [K03178; EC 6.2.1.45]
* 100384009: uncharacterized protein LOC100384009 [K10583; EC 2.3.2.23]
* 100384140: uncharacterized protein LOC100384140 [K03363]
* 100384147: uncharacterized protein LOC100384147 [K03364]
* 100384196: uncharacterized protein LOC100384196 [K03869]
* 100384278: E3 ubiquitin-protein ligase UPL1 isoform X1 [K10592; EC 2.3.2.26]
* 100384282: uncharacterized protein LOC100384282 [K10601; EC 2.3.2.27]
* 100501431: uncharacterized protein LOC100501431 [K10609]
* 100502171: uncharacterized protein LOC100502171 [K10581; EC 2.3.2.24]
* 100502261: uncharacterized protein LOC100502261 [K03357]
* 100502346: E3 ubiquitin-protein ligase UPL6 [K10589; EC 2.3.2.26]
* 100502472: uncharacterized protein LOC100502472 [K10581; EC 2.3.2.24]
* 100857003: ubiquitin-conjugating enzyme E2-21 kDa 1 [K10576; EC 2.3.2.23]
* 101027200: ubiquitin-40S ribosomal protein S27a [K02977]
* 101202705: putative ubiquitin-conjugating enzyme family [K10580; EC 2.3.2.23]
* 101202716: putative ubiquitin-conjugating enzyme family [K10576; EC 2.3.2.23]
* 103625822: cullin-4 [K10609]
* 103625986: E3 ubiquitin-protein ligase UPL7 isoform X2 [K10588; EC 2.3.2.26]
* 103626410: anaphase-promoting complex subunit 2 isoform X1 [K03349]
* 103626504: uncharacterized protein LOC103626504 [K10590; EC 2.3.2.26]
* 103626648
* 103626898: E3 ubiquitin-protein ligase SINAT5-like [K04506; EC 2.3.2.27]
* 103627724: cullin-3A [K03869]
* 103628765: SKP1-like protein 1 [K03094]
* 103630940: E3 ubiquitin-protein ligase UPL4 [K10590; EC 2.3.2.26]
* 103630958: E3 ubiquitin-protein ligase UPL4 [K10590; EC 2.3.2.26]
* 103631177: protein FIZZY-RELATED 2 [K03364]
* 103631492: anaphase-promoting complex subunit 1 isoform X1 [K03348]
* 103632256: peptidyl-prolyl cis-trans isomerase CYP65 [K10598; EC 5.2.1.8]
* 103633191: ubiquitin [K02927]
* 103633247: ubiquitin-60S ribosomal protein L40-1 isoform X1 [K02927]
* 103633261: ubiquitin-60S ribosomal protein L40-1 [K02927]
* 103633603: ubiquitin-activating enzyme E1 3 isoform X1 [K03178; EC 6.2.1.45]
* 103634508: ubiquitin-activating enzyme E1 3 isoform X1 [K03178; EC 6.2.1.45]
* 103634565: ubiquitin-conjugating enzyme E2 32-like [K10578; EC 2.3.2.23]
* 103634739: RING-box protein 1-like [K03868; EC 2.3.2.32]
* 103634779: E3 ubiquitin-protein ligase SINA-like 5 [K04506; EC 2.3.2.27]
* 103635427: DNA damage-binding protein 1 [K10610]
* 103635779: E3 ubiquitin-protein ligase UPL4 isoform X1 [K10590; EC 2.3.2.26]
* 103635893: cullin-1-like [K03347]
* 103636597: probable ubiquitin conjugation factor E4 [K10597; EC 2.3.2.27]
* 103637558: SUMO-conjugating enzyme SCE1 [K10577]
* 103639061: probable ubiquitin conjugation factor E4 [K10597; EC 2.3.2.27]
* 103639085: SUMO-conjugating enzyme SCE1 [K10577]
* 103639381: anaphase-promoting complex subunit 6 isoform X1 [K03353]
* 103641081: E3 ubiquitin-protein ligase UPL6 [K10589; EC 2.3.2.26]
* 103641219: cullin-3A isoform X1 [K03869]
* 103641392: cullin-1 isoform X1 [K03347]
* 103641394: anaphase-promoting complex subunit 7 isoform X1 [K03354]
* 103644970: ubiquitin-conjugating enzyme E2 34 [K04554; EC 2.3.2.23]
* 103646037: SUMO-conjugating enzyme SCE1 [K10577]
* 103646651: E3 ubiquitin-protein ligase UPL3 [K10590; EC 2.3.2.26]
* 103647262: ubiquitin-60S ribosomal protein L40-1 [K02927]
* 103647693: ubiquitin [K02977]
* 103647788: SUMO-activating enzyme subunit 2 isoform X1 [K10685; EC 6.2.1.45]
* 103647870: SKP1-like protein 1A [K03094]
* 103648145: SKP1-like protein 1 [K03094]
* 103648149: SKP1-like protein 1 [K03094]
* 103648178: SKP1-like protein 1 [K03094]
* 103649426: SKP1-like protein 1 [K03094]
* 103649432: SKP1-like protein 1 [K03094]
* 103649912: RING-box protein 1a [K03868; EC 2.3.2.32]
* 103650429: E3 ubiquitin-protein ligase UPL1 [K10592; EC 2.3.2.26]
* 103651070: uncharacterized protein LOC103651070 [K06689; EC 2.3.2.23]
* 103651370: ubiquitin-conjugating enzyme E2 36 [K10580; EC 2.3.2.23]
* 103651829: probable ubiquitin-conjugating enzyme E2 23 [K10581; EC 2.3.2.24]
* 103652383: SKP1-like protein 1 [K03094]
* 103654927: ubiquitin-conjugating enzyme E2 28-like [K06689; EC 2.3.2.23]
* 103656052: ubiquitin-conjugating enzyme E2 34 [K04554; EC 2.3.2.23]
* 115565779: ubiquitin-conjugating enzyme family [K10576; EC 2.3.2.23]
* 118474115: SKP1-like protein 1 [K03094]
* 118476267: SKP1-like protein 1 [K03094]
* 541665: ubiquitin conjugating enzyme [K06689; EC 2.3.2.23]
* 541984: Ubiquitin carrier protein [K10575; EC 2.3.2.23]
* 542170: putative ubiquitin-conjugating enzyme family [K10579; EC 2.3.2.34]
* 542322
* 542600: ubiquitin-conjugating enzyme protein E2 [K10575; EC 2.3.2.23]

Name of this pathway: Ubiquitin mediated proteolysis - Zea mays (maize)
KEGG pathway zma04120
Class: Genetic Information Processing > Folding, sorting and degradation

Protein ubiquitination plays an important role in eukaryotic cellular processes. It mainly functions as a signal for 26S proteasome dependent protein degradation. The addition of ubiquitin to proteins being degraded is performed by a reaction cascade consisting of three enzymes, named E1 (ubiquitin activating enzyme), E2 (ubiquitin conjugating enzyme), and E3 (ubiquitin ligase). Each E3 has specificity to its substrate, or proteins to be targeted by ubiquitination. Many E3s are discovered in eukaryotes and they are classified into four types: HECT type, U-box type, single RING-finger type, and multi-subunit RING-finger type. Multi-subunit RING-finger E3s are exemplified by cullin-Rbx E3s and APC/C. They consist of a RING-finger-containing subunit (RBX1 or RBX2) that functions to bind E2s, a scaffold-like cullin molecule, adaptor proteins, and a target recognizing subunit that binds substrates.
